Organism: Salvia bowleyana
Source: MapMan bin assignment (PLAZA 5.0)

Genes assigned to this bin (1):
- SalBow6G6093

MapMan bin: Photosynthesis > photophosphorylation > chlororespiration > NADH dehydrogenase-like (NDH) complex > lumen subcomplex L > component PnsL1
Identifier: 1.1.8.1.4.1
Parent bin: Photosynthesis > photophosphorylation > chlororespiration > NADH dehydrogenase-like (NDH) complex > lumen subcomplex L
